Glycolysis in Limnohabitans planktonicus II D5
Subsystem of EMBL GEMs Limnohabitans planktonicus II D5, a genome-scale metabolic model of Limnohabitans planktonicus II D5. It holds 3 reactions and 3 genes.
The model file names no subsystems; reactions are grouped by the subsystem or pathway that their identifiers have in BiGG, VMH, KEGG or MetaCyc, so a group may be only a fragment of its pathway.

reaction | equation | compartment | EC | gene rule | PMID
2DHGLCK: Dehydrogluconokinase | ATP + 2 H+ + 2-Dehydro-D-gluconate → ADP + 6-Phospho-2-dehydro-D-gluconate | cytosol | 2.7.1.13 | - | -
PGLCNDH: Phosphogluconate 2 dehydrogenase | NADPH + 6-Phospho-2-dehydro-D-gluconate ⇌ 6-Phospho-D-gluconate + 2 H+ + NADP+ | cytosol | 1.1.1.43 | WP_053169929.1 | -
GADktpp | FAD [cytosol] + D-Gluconate [periplasm] ⇌ FADH2 [cytosol] + 2-Dehydro-D-gluconate [periplasm] | several | 1.1.99.3 | WP_053172439.1 and WP_053173883.1 | -